A KEGG organism pathway
Organism: Ornithodoros turicata (relapsing fever tick) (Eukaryotes > Animals > other Arthropods > Chelicerates)
Projected from a reference pathway through KEGG orthologs, so not all of it need apply to this organism.
Only part of this genome's gene assignments is listed here.

Reaction sequence 1
Step 1: GDP-mannose => GDP-4-dehydro-6-deoxy-D-mannose. GDP-mannose <=> GDP-4-dehydro-6-deoxy-D-mannose + H2O (R00888, EC 4.2.1.47). Catalysed by GDPmannose 4,6-dehydratase: Gmd (135377667).
Step 2: GDP-4-dehydro-6-deoxy-D-mannose => GDP-L-fucose. GDP-L-fucose + NADP+ <=> GDP-4-dehydro-6-deoxy-D-mannose + NADPH + H+ (R05692, EC 1.1.1.271). Catalysed by GDP-L-fucose synthase: Gmer (135401536).

Further reactions
  D-Mannose 1-phosphate => GDP-mannose. GTP + D-Mannose 1-phosphate <=> Diphosphate + GDP-mannose (R00885, EC 2.7.7.13). Catalysed by mannose-1-phosphate guanylyltransferase: Gmppb (135399061).
  D-Fructose 1,6-bisphosphate => D-Fructose 6-phosphate. D-Fructose 1,6-bisphosphate + H2O <=> D-Fructose 6-phosphate + Orthophosphate (R00762, EC 3.1.3.11). Catalysed by fructose-1,6-bisphosphatase I: fbp (135388766).
  D-Fructose 1,6-bisphosphate <=> D-Glyceraldehyde 3-phosphate. D-Fructose 1,6-bisphosphate <=> Glycerone phosphate + D-Glyceraldehyde 3-phosphate (R01068, EC 4.1.2.13). Catalysed by fructose-bisphosphate aldolase, class I: Ald1 (135371134).
  D-Glyceraldehyde 3-phosphate <=> Glycerone phosphate (R01015, EC 5.3.1.1). Catalysed by triosephosphate isomerase (TIM): Tpi (135371051).
  beta-D-Fructose 2,6-bisphosphate => D-Fructose 6-phosphate. beta-D-Fructose 2,6-bisphosphate + H2O <=> D-Fructose 6-phosphate + Orthophosphate (R00763, EC 3.1.3.46). Catalysed by 6-phosphofructo-2-kinase / fructose-2,6-biphosphatase 2: Pfrx (135399048).
  D-Fructose 1-phosphate <=> Glycerone phosphate + D-Glyceraldehyde (R02568, EC 4.1.2.13). Catalysed by fructose-bisphosphate aldolase, class I: Ald1.
  D-Glyceraldehyde => D-Glyceraldehyde 3-phosphate. ATP + D-Glyceraldehyde <=> ADP + D-Glyceraldehyde 3-phosphate (R01059, EC 2.7.1.28). Catalysed by triose/dihydroxyacetone kinase / FAD-AMP lyase (cyclizing): 135401541.

This pathway is Fructose and mannose metabolism - Ornithodoros turicata (relapsing fever tick).
KEGG pathway oti00051
Class: Metabolism > Carbohydrate metabolism

Modules complete in this genome
  GDP-L-Fuc biosynthesis, GDP-Man => GDP-L-Fuc (M01016)
